Threonine and Lysine Metabolism in Saccharothrix syringae NRRL B 16468
Subsystem of EMBL GEMs Saccharothrix syringae NRRL B 16468, a genome-scale metabolic model of Saccharothrix syringae NRRL B 16468. It holds 14 reactions and 24 genes.
The model file names no subsystems; reactions are grouped by the subsystem or pathway that their identifiers have in BiGG, VMH, KEGG or MetaCyc, so a group may be only a fragment of its pathway.

1. Aspartate kinase (ASPK), EC 2.7.2.4
   L-Aspartate + ATP <-> 4-Phospho-L-aspartate + ADP  (cytosol)
   Genes: WP_033431011.1 or WP_033433448.1 or WP_051766978.1

2. Aspartate-semialdehyde dehydrogenase (ASAD), EC 1.2.1.11
   L-Aspartate 4-semialdehyde + NADP+ + Phosphate <-> 4-Phospho-L-aspartate + H+ + NADPH  (cytosol)
   Genes: WP_033433449.1

3. L-allo-threonine dehydrogenase (ATHRDHr), EC 1.1.1.381
   L-Allo-threonine + NADP+ <-> L-2-Amino-3-oxobutanoate + H+ + NADPH  (cytosol)
   Genes: WP_033427956.1 or WP_033428463.1 or WP_033434271.1

4. Homoserine dehydrogenase (NADPH) (HSDy), EC 1.1.1.3
   L-Homoserine + NADP+ <-> L-Aspartate 4-semialdehyde + H+ + NADPH  (cytosol)
   Genes: WP_033432797.1 or WP_051766978.1

5. Dihydrodipicolinate synthase (DHDPS)
   L-Aspartate 4-semialdehyde + Pyruvate -> 2,3-Dihydrodipicolinate + H+ + 2 H2O  (cytosol)
   Genes: WP_033432666.1 or WP_033435660.1

6. Dihydrodipicolinate reductase (NADPH) (DHDPRy), EC 1.3.1.26
   2,3-Dihydrodipicolinate + H+ + NADPH -> NADP+ + 2,3,4,5-Tetrahydrodipicolinate  (cytosol)
   Genes: WP_033432679.1

7. Tetrahydrodipicolinate succinylase (THDPS), EC 2.3.1.117
   H2O + Succinyl-CoA + 2,3,4,5-Tetrahydrodipicolinate -> CoA + N-Succinyl-2-L-amino-6-oxoheptanedioate  (cytosol)
   Genes: WP_084716312.1

8. Succinyldiaminopimelate transaminase (SDPTA), EC 2.6.1.17
   2-Oxoglutarate + N-Succinyl-LL-2,6-diaminoheptanedioate <-> L-Glutamate + N-Succinyl-2-L-amino-6-oxoheptanedioate  (cytosol)
   Genes: WP_033428449.1 or WP_033430429.1

9. Homoserine kinase (HSK), EC 2.7.1.39
   ATP + L-Homoserine -> ADP + H+ + O-Phospho-L-homoserine  (cytosol)
   Genes: WP_033432795.1

10. Threonine synthase (THRS), EC 4.2.3.1
   H2O + O-Phospho-L-homoserine -> Phosphate + L-Threonine  (cytosol)
   Genes: WP_033427597.1 or WP_033432796.1

11. Succinyl-diaminopimelate desuccinylase (SDPDS), EC 3.5.1.18
   H2O + N-Succinyl-LL-2,6-diaminoheptanedioate -> LL-2,6-Diaminoheptanedioate + Succinate  (cytosol)
   Genes: WP_033430539.1 or WP_084716777.1

12. Diaminopimelate epimerase (DAPE), EC 5.1.1.7
   LL-2,6-Diaminoheptanedioate <-> Meso-2,6-Diaminoheptanedioate  (cytosol)
   Genes: WP_084716457.1

13. Diaminopimelate decarboxylase (DAPDC), EC 4.1.1.20
   Meso-2,6-Diaminoheptanedioate + H+ -> CO2 + L-Lysine  (cytosol)
   Genes: WP_033431012.1 or WP_033432798.1 or WP_051764980.1

14. Lysine decarboxylase (LYSDC), EC 4.1.1.18
   H+ + L-Lysine -> 1,5-Diaminopentane + CO2  (cytosol)
   Genes: WP_051764192.1

Genes: WP_033433449.1, WP_033431011.1, WP_033433448.1, WP_051766978.1, WP_033427956.1, WP_033428463.1, WP_033434271.1, WP_033431012.1, WP_033432798.1, WP_051764980.1, WP_084716457.1, WP_033432679.1, WP_033432666.1, WP_033435660.1, WP_033432797.1, WP_033432795.1, WP_051764192.1, WP_033430539.1, WP_084716777.1, WP_033428449.1, WP_033430429.1, WP_084716312.1, WP_033427597.1, WP_033432796.1